Phospholipid metabolism in Faecalitalea cylindroides

Class: Lipid metabolism. Proteins placed by automatic annotation (unreviewed entries).

Member: acyl phosphate:glycerol-3-phosphate acyltransferase (EC 2.3.1.275). Genes: plsY (B5F14_06885, A0A1Y3VH76)
  an acyl phosphate + sn-glycerol 3-phosphate = a 1-acyl-sn-glycero-3-phosphate + phosphate [RHEA:34075]
